Exchange/demand reaction in Eggerthella lenta 19C
Subsystem of AGORA2 Eggerthella lenta 19C, a genome-scale metabolic model of Eggerthella lenta 19C, version 2.01. It holds 109 reactions and 200 genes.

reaction | equation | compartment | EC | gene rule | PMID
DM_atp_c_: Demand for ATP, Cytosolic | ATP + H2O → ADP + H+ + phosphate | cytosol | - | - | -
dreplication: DNA replication | → DNA replication | cytosol | - | (Eggerthella_lenta_19C.CDS.641_CDS or Eggerthella_lenta_19C.CDS.641) and unknown gene and (Eggerthella_lenta_19C.CDS.2821_CDS or Eggerthella_lenta_19C.CDS.2821) and (Eggerthella_lenta_19C.CDS.356 or Eggerthella_lenta_19C.CDS.356_CDS) and unknown gene and (Eggerthella_lenta_19C.CDS.1692_CDS or Eggerthella_lenta_19C.CDS.1692) and (Eggerthella_lenta_19C.CDS.364_CDS or Eggerthella_lenta_19C.CDS.364) and (Eggerthella_lenta_19C.CDS.663 or Eggerthella_lenta_19C.CDS.663_CDS) and (Eggerthella_lenta_19C.CDS.1696_CDS or Eggerthella_lenta_19C.CDS.1696) and unknown gene and (Eggerthella_lenta_19C.CDS.132_CDS or Eggerthella_lenta_19C.CDS.132) and (Eggerthella_lenta_19C.CDS.642_CDS or Eggerthella_lenta_19C.CDS.642) and (Eggerthella_lenta_19C.CDS.457_CDS or Eggerthella_lenta_19C.CDS.457) and (Eggerthella_lenta_19C.CDS.604 or Eggerthella_lenta_19C.CDS.604_CDS) and unknown gene and (Eggerthella_lenta_19C.CDS.198_CDS or Eggerthella_lenta_19C.CDS.198) and (Eggerthella_lenta_19C.CDS.251_CDS or Eggerthella_lenta_19C.CDS.562_CDS or Eggerthella_lenta_19C.CDS.562 or Eggerthella_lenta_19C.CDS.251) and (Eggerthella_lenta_19C.CDS.1208_CDS or Eggerthella_lenta_19C.CDS.1208) and unknown gene and (Eggerthella_lenta_19C.CDS.2955 or Eggerthella_lenta_19C.CDS.2955_CDS) and (Eggerthella_lenta_19C.CDS.1693 or Eggerthella_lenta_19C.CDS.1693_CDS) and (Eggerthella_lenta_19C.CDS.1697_CDS or Eggerthella_lenta_19C.CDS.1697) and (Eggerthella_lenta_19C.CDS.1680 or Eggerthella_lenta_19C.CDS.1680_CDS) | -
pbiosynthesis: Protein biosynthesis | → Protein biosynthesis | cytosol | - | (Eggerthella_lenta_19C.CDS.2083_CDS or Eggerthella_lenta_19C.CDS.2083) and (Eggerthella_lenta_19C.CDS.892 or Eggerthella_lenta_19C.CDS.892_CDS) and (Eggerthella_lenta_19C.CDS.2070 or Eggerthella_lenta_19C.CDS.2070_CDS) and (Eggerthella_lenta_19C.CDS.2073 or Eggerthella_lenta_19C.CDS.2073_CDS) and (Eggerthella_lenta_19C.CDS.30_CDS or Eggerthella_lenta_19C.CDS.30) and (Eggerthella_lenta_19C.CDS.2074_CDS or Eggerthella_lenta_19C.CDS.2074) and (Eggerthella_lenta_19C.CDS.2400_CDS or Eggerthella_lenta_19C.CDS.2400) and (Eggerthella_lenta_19C.CDS.891_CDS or Eggerthella_lenta_19C.CDS.891) and (Eggerthella_lenta_19C.CDS.2072 or Eggerthella_lenta_19C.CDS.2072_CDS) and (Eggerthella_lenta_19C.CDS.1493 or Eggerthella_lenta_19C.CDS.1493_CDS) and (Eggerthella_lenta_19C.CDS.672_CDS or Eggerthella_lenta_19C.CDS.672) and (Eggerthella_lenta_19C.CDS.1938_CDS or Eggerthella_lenta_19C.CDS.1938) and (Eggerthella_lenta_19C.CDS.1125 or Eggerthella_lenta_19C.CDS.1125_CDS) and (Eggerthella_lenta_19C.CDS.743_CDS or Eggerthella_lenta_19C.CDS.743) and (Eggerthella_lenta_19C.CDS.2730_CDS or Eggerthella_lenta_19C.CDS.2730) and (Eggerthella_lenta_19C.CDS.2077_CDS or Eggerthella_lenta_19C.CDS.2077) and (Eggerthella_lenta_19C.CDS.2078_CDS or Eggerthella_lenta_19C.CDS.2078) and (Eggerthella_lenta_19C.CDS.2858 or Eggerthella_lenta_19C.CDS.2858_CDS) and (Eggerthella_lenta_19C.CDS.385 or Eggerthella_lenta_19C.CDS.385_CDS) and (Eggerthella_lenta_19C.CDS.584_CDS or Eggerthella_lenta_19C.CDS.584) and (Eggerthella_lenta_19C.CDS.2076_CDS or Eggerthella_lenta_19C.CDS.2076) and unknown gene and (Eggerthella_lenta_19C.CDS.2085_CDS or Eggerthella_lenta_19C.CDS.2085) and (Eggerthella_lenta_19C.CDS.608_CDS or Eggerthella_lenta_19C.CDS.608) and (Eggerthella_lenta_19C.CDS.2995_CDS or Eggerthella_lenta_19C.CDS.2995) and (Eggerthella_lenta_19C.CDS.1495 or Eggerthella_lenta_19C.CDS.1495_CDS) and (Eggerthella_lenta_19C.CDS.1681 or Eggerthella_lenta_19C.CDS.1681_CDS) and (Eggerthella_lenta_19C.CDS.399 or Eggerthella_lenta_19C.CDS.399_CDS) and (Eggerthella_lenta_19C.CDS.1396 or Eggerthella_lenta_19C.CDS.1396_CDS) and (Eggerthella_lenta_19C.CDS.546 or Eggerthella_lenta_19C.CDS.546_CDS) and unknown gene and (Eggerthella_lenta_19C.CDS.652 or Eggerthella_lenta_19C.CDS.652_CDS) and (Eggerthella_lenta_19C.CDS.107_CDS or Eggerthella_lenta_19C.CDS.107) and (Eggerthella_lenta_19C.CDS.1812_CDS or Eggerthella_lenta_19C.CDS.1812) and (Eggerthella_lenta_19C.CDS.1126_CDS or Eggerthella_lenta_19C.CDS.1126) and (Eggerthella_lenta_19C.CDS.1240_CDS or Eggerthella_lenta_19C.CDS.1240) and (Eggerthella_lenta_19C.CDS.2081 or Eggerthella_lenta_19C.CDS.2081_CDS) and (Eggerthella_lenta_19C.CDS.544 or Eggerthella_lenta_19C.CDS.544_CDS) and (Eggerthella_lenta_19C.CDS.2082_CDS or Eggerthella_lenta_19C.CDS.2082) and (Eggerthella_lenta_19C.CDS.541_CDS or Eggerthella_lenta_19C.CDS.541) and (Eggerthella_lenta_19C.CDS.1494_CDS or Eggerthella_lenta_19C.CDS.1494) and (Eggerthella_lenta_19C.CDS.1496_CDS or Eggerthella_lenta_19C.CDS.1496) and (Eggerthella_lenta_19C.CDS.1247 or Eggerthella_lenta_19C.CDS.1247_CDS) and (Eggerthella_lenta_19C.CDS.2813 or Eggerthella_lenta_19C.CDS.2813_CDS) and (Eggerthella_lenta_19C.CDS.591 or Eggerthella_lenta_19C.CDS.591_CDS) and unknown gene and (Eggerthella_lenta_19C.CDS.2071 or Eggerthella_lenta_19C.CDS.2071_CDS) and (Eggerthella_lenta_19C.CDS.2084 or Eggerthella_lenta_19C.CDS.2084_CDS) and (Eggerthella_lenta_19C.CDS.194_CDS or Eggerthella_lenta_19C.CDS.194) and (Eggerthella_lenta_19C.CDS.744_CDS or Eggerthella_lenta_19C.CDS.744) and (Eggerthella_lenta_19C.CDS.547_CDS or Eggerthella_lenta_19C.CDS.547) and (Eggerthella_lenta_19C.CDS.923_CDS or Eggerthella_lenta_19C.CDS.923) and (Eggerthella_lenta_19C.CDS.1498_CDS or Eggerthella_lenta_19C.CDS.1498) and (Eggerthella_lenta_19C.CDS.2123_CDS or Eggerthella_lenta_19C.CDS.2123) and (Eggerthella_lenta_19C.CDS.622 or Eggerthella_lenta_19C.CDS.622_CDS) and (Eggerthella_lenta_19C.CDS.542_CDS or Eggerthella_lenta_19C.CDS.542) and (Eggerthella_lenta_19C.CDS.585 or Eggerthella_lenta_19C.CDS.585_CDS) and (Eggerthella_lenta_19C.CDS.2119_CDS or Eggerthella_lenta_19C.CDS.2119) and (Eggerthella_lenta_19C.CDS.2818_CDS or Eggerthella_lenta_19C.CDS.2818) and (Eggerthella_lenta_19C.CDS.922 or Eggerthella_lenta_19C.CDS.922_CDS) and (Eggerthella_lenta_19C.CDS.2503_CDS or Eggerthella_lenta_19C.CDS.2503) and (Eggerthella_lenta_19C.CDS.2208_CDS or Eggerthella_lenta_19C.CDS.2208) and (Eggerthella_lenta_19C.CDS.2750_CDS or Eggerthella_lenta_19C.CDS.2750) and unknown gene and (Eggerthella_lenta_19C.CDS.431_CDS or Eggerthella_lenta_19C.CDS.431) and (Eggerthella_lenta_19C.CDS.2080 or Eggerthella_lenta_19C.CDS.2080_CDS) and (Eggerthella_lenta_19C.CDS.2086 or Eggerthella_lenta_19C.CDS.2086_CDS) and (Eggerthella_lenta_19C.CDS.1678_CDS or Eggerthella_lenta_19C.CDS.1678) and (Eggerthella_lenta_19C.CDS.2079_CDS or Eggerthella_lenta_19C.CDS.2079) and (Eggerthella_lenta_19C.CDS.2502 or Eggerthella_lenta_19C.CDS.2502_CDS) and (Eggerthella_lenta_19C.CDS.432_CDS or Eggerthella_lenta_19C.CDS.432) and (Eggerthella_lenta_19C.CDS.433 or Eggerthella_lenta_19C.CDS.433_CDS) and (Eggerthella_lenta_19C.CDS.1679 or Eggerthella_lenta_19C.CDS.1679_CDS) and (Eggerthella_lenta_19C.CDS.543_CDS or Eggerthella_lenta_19C.CDS.543) and (Eggerthella_lenta_19C.CDS.2075 or Eggerthella_lenta_19C.CDS.2075_CDS) and (Eggerthella_lenta_19C.CDS.131 or Eggerthella_lenta_19C.CDS.131_CDS) and (Eggerthella_lenta_19C.CDS.2708 or Eggerthella_lenta_19C.CDS.2708_CDS) | -
rtranscription: RNA transcription | → RNA transcription | cytosol | - | unknown gene and (Eggerthella_lenta_19C.CDS.1280_CDS or Eggerthella_lenta_19C.CDS.1280) and (Eggerthella_lenta_19C.CDS.1279_CDS or Eggerthella_lenta_19C.CDS.1279) and unknown gene and (Eggerthella_lenta_19C.CDS.588_CDS or Eggerthella_lenta_19C.CDS.588) and (Eggerthella_lenta_19C.CDS.605_CDS or Eggerthella_lenta_19C.CDS.605) and (Eggerthella_lenta_19C.CDS.279_CDS or Eggerthella_lenta_19C.CDS.279) and (Eggerthella_lenta_19C.CDS.1497_CDS or Eggerthella_lenta_19C.CDS.1497) and unknown gene and (Eggerthella_lenta_19C.CDS.2192_CDS or Eggerthella_lenta_19C.CDS.2192) and unknown genes and (Eggerthella_lenta_19C.CDS.660 or Eggerthella_lenta_19C.CDS.660_CDS) | -
Boundary reactions, cytosol, leaves the system: 4-Hydroxy-benzyl alcohol; 5-deoxyribose; teichuronic acid (GlcA + GalNac, 45 repeating unit).
Boundary reactions, extracellular space, both ways: meso-2,6-Diaminoheptanedioate; 2-Oxobutanoate; 4-Aminobutanoate; 4-hydroxybenzoate; Acetate; Adenosine; Adenosylcobalamin; L-alanine; L-alanyl-L-aspartate; L-alanyl-L-glutamine; L-alanyl-L-glutamate; L-alanylglycine; L-alanyl-L-histidine; L-alanyl-L-leucine; L-alanyl-L-threonine; Allantoin; L-arginine; L-asparagine; arsenite; arsenate; Biotin; benzoate; Benzamide; calcium(2+); Cob(I)alamin; Cob(II)alamin; Cadmium; L-cysteinylglycine; Choline; Choline sulfate; Chloride; Carbon dioxide; Co2+; L-Carnitine; cytosine; Cu2+; Fe2+; Fe3+; Folate; Formate; Fumarate; L-glutamine; L-glutamate; Glycyl-L-asparagine; Glycyl-L-aspartate; Glycerol 3-phosphate; Gly-Cys; Glycyl-L-glutamine; Glycyl-L-glutamate; Glycylleucine; Glycyl-L-methionine; Glycylphenylalanine; Glycylproline; Glycyl-L-tyrosine; proton; Hydrogen; Water; Hg2+; Hypoxanthine; L-isoleucine; potassium; L-lactate; L-leucine; D-Methionine; L-methionine; L-methionyl-L-alanine; L-methionine-R-sulfoxide; L-Methionine Sulfoxide; magnesium; Mn2+; Menaquinone 7; Menaquinone 8; Sodium; Ammonium; NMN; Nitrite; Nitrate; O2; octadecanoate (n-C18:0); Ornithine; Lead; L-phenylalanine; Protoheme; hydrogenphosphate; (R)-Pantothenate; Diphosphate; L-proline; Riboflavin; L-serine; Siroheme; sulfate; Spermidine; Succinate; Thiamin; L-tryptophan; L-tyrosine; uracil; L-valine; Xanthine; Zinc.
Boundary reactions, cytosol, both ways: Produced biomass; Peptidoglycan polymer (n-1 subunits).

Genes: Eggerthella_lenta_19C.CDS.641_CDS, Eggerthella_lenta_19C.CDS.641, Eggerthella_lenta_19C.CDS.2821_CDS, Eggerthella_lenta_19C.CDS.2821, Eggerthella_lenta_19C.CDS.356, Eggerthella_lenta_19C.CDS.356_CDS, Eggerthella_lenta_19C.CDS.1692_CDS, Eggerthella_lenta_19C.CDS.1692, Eggerthella_lenta_19C.CDS.364_CDS, Eggerthella_lenta_19C.CDS.364, Eggerthella_lenta_19C.CDS.663, Eggerthella_lenta_19C.CDS.663_CDS, Eggerthella_lenta_19C.CDS.1696_CDS, Eggerthella_lenta_19C.CDS.1696, Eggerthella_lenta_19C.CDS.132_CDS, Eggerthella_lenta_19C.CDS.132, Eggerthella_lenta_19C.CDS.642_CDS, Eggerthella_lenta_19C.CDS.642, Eggerthella_lenta_19C.CDS.457_CDS, Eggerthella_lenta_19C.CDS.457, Eggerthella_lenta_19C.CDS.604, Eggerthella_lenta_19C.CDS.604_CDS, Eggerthella_lenta_19C.CDS.198_CDS, Eggerthella_lenta_19C.CDS.198, Eggerthella_lenta_19C.CDS.251_CDS, Eggerthella_lenta_19C.CDS.562_CDS, Eggerthella_lenta_19C.CDS.562, Eggerthella_lenta_19C.CDS.251, Eggerthella_lenta_19C.CDS.1208_CDS, Eggerthella_lenta_19C.CDS.1208, Eggerthella_lenta_19C.CDS.2955, Eggerthella_lenta_19C.CDS.2955_CDS, Eggerthella_lenta_19C.CDS.1693, Eggerthella_lenta_19C.CDS.1693_CDS, Eggerthella_lenta_19C.CDS.1697_CDS, Eggerthella_lenta_19C.CDS.1697, Eggerthella_lenta_19C.CDS.1680, Eggerthella_lenta_19C.CDS.1680_CDS, Eggerthella_lenta_19C.CDS.2083_CDS, Eggerthella_lenta_19C.CDS.2083, Eggerthella_lenta_19C.CDS.892, Eggerthella_lenta_19C.CDS.892_CDS, Eggerthella_lenta_19C.CDS.2070, Eggerthella_lenta_19C.CDS.2070_CDS, Eggerthella_lenta_19C.CDS.2073, Eggerthella_lenta_19C.CDS.2073_CDS, Eggerthella_lenta_19C.CDS.30_CDS, Eggerthella_lenta_19C.CDS.30, Eggerthella_lenta_19C.CDS.2074_CDS, Eggerthella_lenta_19C.CDS.2074, Eggerthella_lenta_19C.CDS.2400_CDS, Eggerthella_lenta_19C.CDS.2400, Eggerthella_lenta_19C.CDS.891_CDS, Eggerthella_lenta_19C.CDS.891, Eggerthella_lenta_19C.CDS.2072, Eggerthella_lenta_19C.CDS.2072_CDS, Eggerthella_lenta_19C.CDS.1493, Eggerthella_lenta_19C.CDS.1493_CDS, Eggerthella_lenta_19C.CDS.672_CDS, Eggerthella_lenta_19C.CDS.672, Eggerthella_lenta_19C.CDS.1938_CDS, Eggerthella_lenta_19C.CDS.1938, Eggerthella_lenta_19C.CDS.1125, Eggerthella_lenta_19C.CDS.1125_CDS, Eggerthella_lenta_19C.CDS.743_CDS, Eggerthella_lenta_19C.CDS.743, Eggerthella_lenta_19C.CDS.2730_CDS, Eggerthella_lenta_19C.CDS.2730, Eggerthella_lenta_19C.CDS.2077_CDS, Eggerthella_lenta_19C.CDS.2077, Eggerthella_lenta_19C.CDS.2078_CDS, Eggerthella_lenta_19C.CDS.2078, Eggerthella_lenta_19C.CDS.2858, Eggerthella_lenta_19C.CDS.2858_CDS, Eggerthella_lenta_19C.CDS.385, Eggerthella_lenta_19C.CDS.385_CDS, Eggerthella_lenta_19C.CDS.584_CDS, Eggerthella_lenta_19C.CDS.584, Eggerthella_lenta_19C.CDS.2076_CDS, Eggerthella_lenta_19C.CDS.2076, Eggerthella_lenta_19C.CDS.2085_CDS, Eggerthella_lenta_19C.CDS.2085, Eggerthella_lenta_19C.CDS.608_CDS, Eggerthella_lenta_19C.CDS.608, Eggerthella_lenta_19C.CDS.2995_CDS, Eggerthella_lenta_19C.CDS.2995, Eggerthella_lenta_19C.CDS.1495, Eggerthella_lenta_19C.CDS.1495_CDS, Eggerthella_lenta_19C.CDS.1681, Eggerthella_lenta_19C.CDS.1681_CDS, Eggerthella_lenta_19C.CDS.399, Eggerthella_lenta_19C.CDS.399_CDS, Eggerthella_lenta_19C.CDS.1396, Eggerthella_lenta_19C.CDS.1396_CDS, Eggerthella_lenta_19C.CDS.546, Eggerthella_lenta_19C.CDS.546_CDS, Eggerthella_lenta_19C.CDS.652, Eggerthella_lenta_19C.CDS.652_CDS, Eggerthella_lenta_19C.CDS.107_CDS, Eggerthella_lenta_19C.CDS.107, Eggerthella_lenta_19C.CDS.1812_CDS, Eggerthella_lenta_19C.CDS.1812, Eggerthella_lenta_19C.CDS.1126_CDS, Eggerthella_lenta_19C.CDS.1126, Eggerthella_lenta_19C.CDS.1240_CDS, Eggerthella_lenta_19C.CDS.1240, Eggerthella_lenta_19C.CDS.2081, Eggerthella_lenta_19C.CDS.2081_CDS, Eggerthella_lenta_19C.CDS.544, Eggerthella_lenta_19C.CDS.544_CDS, Eggerthella_lenta_19C.CDS.2082_CDS, Eggerthella_lenta_19C.CDS.2082, Eggerthella_lenta_19C.CDS.541_CDS, Eggerthella_lenta_19C.CDS.541, Eggerthella_lenta_19C.CDS.1494_CDS, Eggerthella_lenta_19C.CDS.1494, Eggerthella_lenta_19C.CDS.1496_CDS, Eggerthella_lenta_19C.CDS.1496, Eggerthella_lenta_19C.CDS.1247, Eggerthella_lenta_19C.CDS.1247_CDS, Eggerthella_lenta_19C.CDS.2813, Eggerthella_lenta_19C.CDS.2813_CDS, Eggerthella_lenta_19C.CDS.591, Eggerthella_lenta_19C.CDS.591_CDS, Eggerthella_lenta_19C.CDS.2071, Eggerthella_lenta_19C.CDS.2071_CDS, Eggerthella_lenta_19C.CDS.2084, Eggerthella_lenta_19C.CDS.2084_CDS, Eggerthella_lenta_19C.CDS.194_CDS, Eggerthella_lenta_19C.CDS.194, Eggerthella_lenta_19C.CDS.744_CDS, Eggerthella_lenta_19C.CDS.744, Eggerthella_lenta_19C.CDS.547_CDS, Eggerthella_lenta_19C.CDS.547, Eggerthella_lenta_19C.CDS.923_CDS, Eggerthella_lenta_19C.CDS.923, Eggerthella_lenta_19C.CDS.1498_CDS, Eggerthella_lenta_19C.CDS.1498, Eggerthella_lenta_19C.CDS.2123_CDS, Eggerthella_lenta_19C.CDS.2123, Eggerthella_lenta_19C.CDS.622, Eggerthella_lenta_19C.CDS.622_CDS, Eggerthella_lenta_19C.CDS.542_CDS, Eggerthella_lenta_19C.CDS.542, Eggerthella_lenta_19C.CDS.585, Eggerthella_lenta_19C.CDS.585_CDS, Eggerthella_lenta_19C.CDS.2119_CDS, Eggerthella_lenta_19C.CDS.2119, Eggerthella_lenta_19C.CDS.2818_CDS, Eggerthella_lenta_19C.CDS.2818, Eggerthella_lenta_19C.CDS.922, Eggerthella_lenta_19C.CDS.922_CDS, Eggerthella_lenta_19C.CDS.2503_CDS, Eggerthella_lenta_19C.CDS.2503, Eggerthella_lenta_19C.CDS.2208_CDS, Eggerthella_lenta_19C.CDS.2208, Eggerthella_lenta_19C.CDS.2750_CDS, Eggerthella_lenta_19C.CDS.2750, Eggerthella_lenta_19C.CDS.431_CDS, Eggerthella_lenta_19C.CDS.431, Eggerthella_lenta_19C.CDS.2080, Eggerthella_lenta_19C.CDS.2080_CDS, Eggerthella_lenta_19C.CDS.2086, Eggerthella_lenta_19C.CDS.2086_CDS, Eggerthella_lenta_19C.CDS.1678_CDS, Eggerthella_lenta_19C.CDS.1678, Eggerthella_lenta_19C.CDS.2079_CDS, Eggerthella_lenta_19C.CDS.2079, Eggerthella_lenta_19C.CDS.2502, Eggerthella_lenta_19C.CDS.2502_CDS, Eggerthella_lenta_19C.CDS.432_CDS, Eggerthella_lenta_19C.CDS.432, Eggerthella_lenta_19C.CDS.433, Eggerthella_lenta_19C.CDS.433_CDS, Eggerthella_lenta_19C.CDS.1679, Eggerthella_lenta_19C.CDS.1679_CDS, Eggerthella_lenta_19C.CDS.543_CDS, Eggerthella_lenta_19C.CDS.543, Eggerthella_lenta_19C.CDS.2075, Eggerthella_lenta_19C.CDS.2075_CDS, Eggerthella_lenta_19C.CDS.131, Eggerthella_lenta_19C.CDS.131_CDS, Eggerthella_lenta_19C.CDS.2708, Eggerthella_lenta_19C.CDS.2708_CDS, Eggerthella_lenta_19C.CDS.1280_CDS, Eggerthella_lenta_19C.CDS.1280, Eggerthella_lenta_19C.CDS.1279_CDS, Eggerthella_lenta_19C.CDS.1279, Eggerthella_lenta_19C.CDS.588_CDS, Eggerthella_lenta_19C.CDS.588, Eggerthella_lenta_19C.CDS.605_CDS, Eggerthella_lenta_19C.CDS.605, Eggerthella_lenta_19C.CDS.279_CDS, Eggerthella_lenta_19C.CDS.279, Eggerthella_lenta_19C.CDS.1497_CDS, Eggerthella_lenta_19C.CDS.1497, Eggerthella_lenta_19C.CDS.2192_CDS, Eggerthella_lenta_19C.CDS.2192, Eggerthella_lenta_19C.CDS.660, Eggerthella_lenta_19C.CDS.660_CDS